Target: DSPP
Organism: Homo sapiens
Evidence: text mining, prediction, high-throughput screens or automatic expansion of pathway diagrams; not curated as such by hand
Identifier: Q9NZW4
Protein name: Dentin sialophosphoprotein

Text-mined or predicted regulation:
NFIC (Nuclear factor 1 C-type) induces transcription of DSPP [ExTRI; PMID 22228435, 22447851]
ATF6 (Cyclic AMP-dependent transcription factor ATF-6 alpha) induces transcription of DSPP [ExTRI; PMID 24570149]
CEBPB (CCAAT/enhancer-binding protein beta) induces transcription of DSPP [ExTRI, GEREDB; PMID 15308669]
DLX3 (Homeobox protein DLX-3) induces transcription of DSPP [ExTRI; PMID 22351765]
FOS (Protein c-Fos) represses transcription of DSPP [GEREDB; PMID 16541662]
HNF4A (Hepatocyte nuclear factor 4-alpha) induces transcription of DSPP [ExTRI; PMID 18068697]
JUN (Transcription factor Jun) represses transcription of DSPP [GEREDB; PMID 16541662]
MXD1 (Max dimerization protein 1) induces transcription of DSPP [ExTRI; PMID 18068697]
NR0B2 (Nuclear receptor subfamily 0 group B member 2) induces transcription of DSPP [ExTRI; PMID 23010719]
NRF1 (Nuclear respiratory factor 1) induces transcription of DSPP [ExTRI; PMID 15308669]
TRPS1 (Zinc finger transcription factor Trps1) induces transcription of DSPP [ExTRI; PMID 22508542]
Transcription factors without a cited paper, each regulates transcription of DSPP: EGR1 [PAZAR, DoRothEA confidence D]